RNA biosynthesis > transcriptional regulation > transcription factor (ELF3)
Avicennia marina, MapMan bin assignment (PLAZA 5.0)

Identifier: 15.5.27
Parent bin: RNA biosynthesis > transcriptional regulation

Genes assigned to this bin (3):
- MSTRG.9491
- MSTRG.1673
- MSTRG.25934
